Tnks2
Organism: Rattus norvegicus (translated from human by orthology)
Identifier: A0A0G2JTB0

Regulation collected from pathway and interaction resources:
Rnf146 inhibits Tnks2 [ACSN, SIGNOR; PMID 19759537, 21478859, 21799911, 22274711]
Foxp3 regulates transcription of Tnks2 [HTRIdb; PMID 20554955]
Binding partners, no direction known: A6HIF1 [HINT, IntAct; PMID 12080061, 35016035, 22153077]; A6JC74 [DIP, HINT, IntAct; PMID 26774128]; Babam1 [ELM, HINT, IntAct, LMPID, Lit-BM-17; PMID 22153077, 33961781, 26186194]; Cnot12 [ELM, HINT, HPRD, IntAct, LMPID, Lit-BM-17; PMID 12080061, 11854288, 22153077]; Disc1 [ELM, IntAct, LMPID; PMID 22153077, 31413325]; F7F9I0 [HINT, InnateDB, IntAct, Lit-BM-17; PMID 21251231, 26972000, 33961781, 34759269, 24145445]; Fat4 [ELM, LMPID; PMID 22153077]; Fnbp1 [ELM, LMPID; PMID 14596906, 22153077]; Grb14 [HPRD, Lit-BM-17; PMID 11278563]; Lnpep [ELM, HINT, HPRD, IntAct, LMPID, Lit-BM-17; PMID 12080061, 22153077, 10988299, 11802774]; Mcl1 [ELM, HINT, LMPID; PMID 22153077]; Numa1 [ELM, IntAct, LMPID; PMID 12080061, 22153077]; Rad54l [ELM, LMPID, Lit-BM-17; PMID 22153077]; Sh3bp2 [BioGRID, ELM, HINT, IntAct, LMPID, Lit-BM-17; PMID 22153077, 22153076]; Strn [ELM, LMPID, Lit-BM-17; PMID 22153077]